MapMan bin: Protein homeostasis > ubiquitin-proteasome system > ubiquitin-fold protein deconjugation > SUMO deconjugation > protease (OTS)
Species: Cardamine hirsuta
Database: MapMan bin assignment (PLAZA 5.0)
Identifier: 19.2.3.2.3
Parent bin: Protein homeostasis > ubiquitin-proteasome system > ubiquitin-fold protein deconjugation > SUMO deconjugation

Genes assigned to this bin (2):
- CARHR010730
- CARHR052740
